A KEGG organism pathway
Organism: Equus przewalskii (Przewalski's horse) (Eukaryotes > Animals > Mammals > Perissodactyla)
The steps and any description are KEGG's general ones. This genome's genes are matched to them by orthology.

[Interactions and regulation (reference wiring, genes placed by orthology)]
* Key: -> activation, -| inhibition, => induced expression, =| repressed expression, --- binding, -+- dissociation, ..> indirect effect, -/- lost interaction, ... state change.
* FBXW11 group (FBXW11, BTRC, SKP1, CUL1, RBX1) -| CD4 (ubiquitination)
* CXCR4 -> GNAI1 group (GNAI1, GNAI3, GNAI2, GNAO1); GNAQ/GNA11; GNB1 group (GNB1, GNB2, GNB3, GNB4, GNB5, GNG2, GNG3, GNG4, GNG5, GNG8, GNG11, GNG12, GNG14, GNG13, GNGT1, GNGT2)
* CXCR4 -> TNF (indirect effect)
* GNAI1 group -> PIK3CD group (PIK3CD, PIK3CA, PIK3R1, PIK3R3, PIK3R2, 103554655 [PIK3CA_B_D])
* PIK3CD group -> PTK2; HRAS/KRAS/NRAS
* PIK3CD group -> Phosphatidylinositol-3,4,5-trisphosphate
* Phosphatidylinositol-3,4,5-trisphosphate -> AKT2/AKT1/AKT3
* AKT2/AKT1/AKT3 -| BAD (phosphorylation)
* AKT2/AKT1/AKT3 -> MTOR; NFKB1/RELA (indirect effect)
* MTOR -> RPS6KB1/RPS6KB2 (phosphorylation)
* NFKB1/RELA -> FOS (indirect effect)
* PTK2 -> PTK2B
* PTK2B --- PXN; CRK/CRKL
* HRAS/KRAS/NRAS -> RAF1
* RAF1 -> MAP2K1/MAP2K2 (phosphorylation)
* MAP2K1/MAP2K2 -> MAPK3/MAPK1 (phosphorylation)
* GNAQ/GNA11 -> PLCG1/PLCG2
* PLCG1/PLCG2 -> D-myo-Inositol 1,4,5-trisphosphate; Diacylglycerol
* Diacylglycerol -> PRKCB/PRKCG (indirect effect)
* D-myo-Inositol 1,4,5-trisphosphate -> ITPR1 group (ITPR1, ITPR2, ITPR3, 103548182 [ITPR2])
* TNF -> TNFRSF1B
* TNFRSF1B -| BCL2L1 (indirect effect)
* GNB1 group -> RAC2/RAC3/103552260 [RAC1]
* RAC2/RAC3/103552260 [RAC1] -> PAK1 group (PAK1, PAK2, PAK3, PAK4, PAK5, PAK6)
* PAK1 group -> LIMK1/LIMK2
* LIMK1/LIMK2 -> CFL2/CFL1
* CCR5 -> GNAI1 group; GNAQ/GNA11; GNB1 group
* CCR5 -> TNF (indirect effect)
* Calcium cation -> CALML5 group (CALML5, CALML3, CALM1, CALM2, CALML4, CALM3, CALML6); PRKCB/PRKCG
* CALML5 group --- PPP3CB group (PPP3CB, PPP3CA, PPP3CC, PPP3R1, PPP3R2)
* PPP3CB group -> NFATC2 group (NFATC2, NFATC3, NFATC4, 103563745 [NFATC1]) (dephosphorylation)
* TLR2 -> MYD88
* MYD88 -> the complex of IRAK1 + IRAK4
* the complex of IRAK1 + IRAK4 -> TRAF6
* TRAF6 -> the complex of MAP3K7 + TAB1 + TAB2
* the complex of MAP3K7 + TAB1 + TAB2 -> CHUK/IKBKB/IKBKG
* the complex of MAP3K7 + TAB1 + TAB2 -> MAPK3/MAPK1; MAPK14 group (MAPK14, MAPK13, MAPK12, MAPK11); MAPK8/MAPK10/MAPK9 (indirect effect)
* MAPK14 group -> FOS
* FOS => TNF
* TLR4 -> MYD88
* NFKB1/RELA => 103558747 [IFNA] group (103558747 [IFNA], 103558748 [IFNA], 103558749 [IFNA], 103558750 [IFNA], 103544584 [IFNA], 103563152 [IFNA], 103563154 [IFNA], 103567855 [IFNA]); IFNB1/103563147 [IFNB]/103563150 [IFNB]; TNF
* CGAS -> Cyclic GMP-AMP
* Cyclic GMP-AMP -> STING1
* STING1 -> TBK1
* TBK1 -> IRF3 (phosphorylation)
* IRF3 => 103558747 [IFNA] group; IFNB1/103563147 [IFNB]/103563150 [IFNB]; APOBEC3H group (APOBEC3H, 103544338 [APOBEC3], 103545867 [APOBEC3], 103546008 [APOBEC3], 103545195 [APOBEC3], 103545296 [APOBEC3], 103545544 [APOBEC3], 103545356 [APOBEC3]); SAMHD1; 103553684 [TRIM5]/103554374 [TRIM5]/103565910 [TRIM5]; BST2
* TNF -> TNFRSF1A
* TNFRSF1A -> the complex of RIPK1 + TRADD + TRAF5; the complex of FADD + TRADD
* the complex of FADD + TRADD -> CASP8
* CASP8 -> CASP3; BID
* BID -> BAX; BAK1
* BAK1 -> CYCS/103547975 [CYC]
* CYCS/103547975 [CYC] -> CASP9
* CASP9 -> CASP3
* BAX -> CYCS/103547975 [CYC]
* the complex of RIPK1 + TRADD + TRAF5 + TRAF2 -> CHUK/IKBKB/IKBKG; MAP2K3/MAP2K6; MAP2K7
* MAP2K7 -> MAPK8/MAPK10/MAPK9 (phosphorylation)
* MAPK8/MAPK10/MAPK9 -> FOS
* MAP2K3/MAP2K6 -> MAPK14 group (phosphorylation)
* FASLG -> FAS
* FAS -> the complex of FADD + TRADD
* BAD -| BCL2
* BCL2 -| BAX; BAK1
* the complex of CUL4A/CUL4B/103561722 [CUL4] + DDB1 + DCAF1 -> ATM/ATR (indirect effect)
* ATM/ATR -> CHEK1 (phosphorylation)
* CHEK1 -> WEE1/WEE2 (phosphorylation)
* CHEK1 -| CDC25C (phosphorylation)
* CDC25C -> CDK1 (dephosphorylation)
* WEE1/WEE2 -| CDK1 (phosphorylation)
* CD3E group (CD3E, CD3G, CD3D, CD247, 103541108 [TRAV], 103567401 [TRAV], 103564100 [TRBV], 103542083 [TRBV]) -| FASLG (indirect effect)
* TAPBP --- the complex of PDIA3 + CALR/103550639 [CALR]
* the complex of PDIA3 + CALR/103550639 [CALR] --- 103544108 [MHC1] group (103544108 [MHC1], 103544263 [MHC1], 103544779 [MHC1], 103544915 [MHC1], 103544893 [MHC1], 103543990 [MHC1], 103544101 [MHC1], 103544987 [MHC1], 103545903 [MHC1], 103545933 [MHC1], 103567269 [MHC1], 103542270 [MHC1], 103542271 [MHC1], 103545683 [MHC1], 103545236 [MHC1], 103545593 [MHC1])
* 103544108 [MHC1] group --- B2M/103558323 [B2M]
* 103544108 [MHC1] group ... 103544108 [MHC1] group
* 103544108 [MHC1] group --- AP1B1 group (AP1B1, AP1G1, AP1G2, AP1M1, AP1M2, AP1S1, AP1S2, AP1S3)
* the complex of ELOB + CUL5 + ELOC -> APOBEC3H group (ubiquitination)

[Genes]
* CD4 (103547015): CD4 molecule [K06454]
* FBXW11 (103542811): F-box and WD repeat domain containing 11 [K03362]
* BTRC (103551399): beta-transducin repeat containing E3 ubiquitin protein ligase [K03362]
* SKP1 (103543154): S-phase kinase associated protein 1 [K03094]
* CUL1 (103553705): cullin 1 [K03347]
* RBX1 (103556120): ring-box 1 [K03868; EC 2.3.2.32]
* CXCR4 (103548930): C-X-C motif chemokine receptor 4 [K04189]
* CCR5 (103567211): C-C chemokine receptor type 5 [K04180]
* GNAI1 (103552141): guanine nucleotide-binding protein G(i) subunit alpha-1-like [K04630]
* GNAI3 (103553052): G protein subunit alpha i3 [K04630]
* GNAI2 (103557343): G protein subunit alpha i2 [K04630]
* GNAO1 (103555391): G protein subunit alpha o1 [K04534]
* PIK3CD (103549076): phosphatidylinositol-4,5-bisphosphate 3-kinase catalytic subunit delta [K00922; EC 2.7.1.153]
* 103554655: phosphatidylinositol 4 [K00922; EC 2.7.1.153]
* PIK3CA (103552150): phosphatidylinositol-4,5-bisphosphate 3-kinase catalytic subunit alpha [K00922; EC 2.7.1.153]
* PIK3R1 (103548220): phosphoinositide-3-kinase regulatory subunit 1 [K02649]
* PIK3R3 (103551868): phosphoinositide-3-kinase regulatory subunit 3 [K02649]
* PIK3R2 (103561550): phosphoinositide-3-kinase regulatory subunit 2 [K02649]
* PTK2 (103561848): protein tyrosine kinase 2 [K05725; EC 2.7.10.2]
* PTK2B (103550428): protein tyrosine kinase 2 beta [K05871; EC 2.7.10.2]
* PXN (103540628): paxillin [K05760]
* CRK (103547531): CRK proto-oncogene, adaptor protein [K04438]
* CRKL (103543614): CRK like proto-oncogene, adaptor protein [K04438]
* AKT2 (103560497): AKT serine/threonine kinase 2 [K04456; EC 2.7.11.1]
* AKT1 (103540249): AKT serine/threonine kinase 1 [K04456; EC 2.7.11.1]
* AKT3 (103555421): AKT serine/threonine kinase 3 [K04456; EC 2.7.11.1]
* MTOR (103552237): mechanistic target of rapamycin [K07203; EC 2.7.11.1]
* RPS6KB1 (103565282): ribosomal protein S6 kinase B1 [K04688; EC 2.7.11.1]
* RPS6KB2 (103559935): ribosomal protein S6 kinase B2 [K04688; EC 2.7.11.1]
* NFKB1 (103556719): nuclear factor kappa [K02580]
* RELA (103543692): RELA proto-oncogene, NF-kB subunit [K04735]
* FOS (103548618): Fos proto-oncogene, AP-1 transcription factor subunit [K04379]
* BAD (103542187): BCL2 associated agonist of cell death [K02158]
* HRAS (103567332): HRas proto-oncogene, GTPase [K02833]
* KRAS (103546629): KRAS proto-oncogene, GTPase [K07827]
* NRAS (103552675): neuroblastoma RAS viral oncogene homolog [K07828]
* RAF1 (103554541): Raf-1 proto-oncogene, serine/threonine kinase [K04366; EC 2.7.11.1]
* MAP2K1 (103549630): mitogen-activated protein kinase kinase 1 [K04368; EC 2.7.12.2]
* MAP2K2 (103543290): dual specificity mitogen-activated protein kinase kinase 2-like [K04369; EC 2.7.12.2]
* MAPK3 (103547261): mitogen-activated protein kinase 3 [K04371; EC 2.7.11.24]
* MAPK1 (103562408): mitogen-activated protein kinase 1 [K04371; EC 2.7.11.24]
* GNAQ (103553450): G protein subunit alpha q [K04634]
* GNA11 (103543382): guanine nucleotide-binding protein subunit alpha-11-like [K04635]
* PLCG1 (103562208): phospholipase [K01116; EC 3.1.4.11]
* PLCG2 (103558212): phospholipase [K05859; EC 3.1.4.11]
* ITPR1 (103550297): inositol 1,4,5-trisphosphate receptor type 1 [K04958]
* ITPR2 (103546630): inositol 1,4,5-trisphosphate receptor type 2 [K04959]
* 103548182: inositol 1 [K04959]
* ITPR3 (103564724): inositol 1,4,5-trisphosphate receptor type 3 [K04960]
* CALML5 (103548885): calmodulin like 5 [K02183]
* CALML3 (103548886): calmodulin like 3 [K02183]
* CALM1 (103549905): calmodulin 1 [K02183]
* CALM2 (103558105): calmodulin 2 [K02183]
* CALML4 (103564053): calmodulin-like protein 4 [K02183]
* CALM3 (103544963): calmodulin-alpha-like [K02183]
* CALML6 (103567415): calmodulin like 6 [K02183]
* PPP3CB (103549452): protein phosphatase 3 catalytic subunit beta [K04348; EC 3.1.3.16]
* PPP3CA (103552390): protein phosphatase 3 catalytic subunit alpha [K04348; EC 3.1.3.16]
* PPP3CC (103552773): protein phosphatase 3 catalytic subunit gamma [K04348; EC 3.1.3.16]
* PPP3R1 (103548960): protein phosphatase 3 regulatory subunit B, alpha [K06268]
* PPP3R2 (103552460): protein phosphatase 3 regulatory subunit B, beta [K06268]
* 103563745: nuclear factor of activated T-cells [K04446]
* NFATC2 (103554877): nuclear factor of activated T-cells 2 [K17332]
* NFATC3 (103549708): nuclear factor of activated T-cells 3 [K17333]
* NFATC4 (103561060): nuclear factor of activated T-cells 4 [K17334]
* PRKCB (103558165): protein kinase [K19662; EC 2.7.11.13]
* PRKCG (103556196): protein kinase [K19663; EC 2.7.11.13]
* GNB1 (103567413): G protein subunit beta 1 [K04536]
* GNB2 (103555641): G protein subunit beta 2 [K04537]
* GNB3 (103547020): G protein subunit beta 3 [K07825]
* GNB4 (103551737): G protein subunit beta 4 [K04538]
* GNB5 (103548465): G protein subunit beta 5 [K04539]
* GNG2 (103543306): guanine nucleotide-binding protein G(I)/G(S)/G(O) subunit gamma-2 [K07826]
* GNG3 (103558941): G protein subunit gamma 3 [K04540]
* GNG4 (103547680): G protein subunit gamma 4 [K04541]
* GNG5 (103557283): G protein subunit gamma 5 [K04542]
* GNG8 (103542500): G protein subunit gamma 8 [K04544]
* GNG11 (103542169): G protein subunit gamma 11 [K04546]
* GNG12 (103564847): G protein subunit gamma 12 [K04347]
* GNG14 (103542772): guanine nucleotide-binding protein G(I)/G(S)/G(O) subunit gamma-7 [K04347]
* GNG13 (103565302): G protein subunit gamma 13 [K04547]
* GNGT1 (103568001): G protein subunit gamma transducin 1 [K04548]
* GNGT2 (103551067): G protein subunit gamma transducin 2 [K04549]
* 103552260: ras-related C3 botulinum toxin substrate 1-like [K04392]
* RAC2 (103564464): ras-related C3 botulinum toxin substrate 2 (rho family, small GTP binding protein Rac2) [K07860]
* RAC3 (103551104): ras-related C3 botulinum toxin substrate 3 (rho family, small GTP binding protein Rac3) [K07861]
* PAK1 (103553799): p21 (RAC1) activated kinase 1 [K04409; EC 2.7.11.1]
* PAK2 (103559943): p21 (RAC1) activated kinase 2 [K04410; EC 2.7.11.1]
* PAK3 (103566208): p21 (RAC1) activated kinase 3 [K05733; EC 2.7.11.1]
* PAK4 (103566036): p21 (RAC1) activated kinase 4 [K05734; EC 2.7.11.1]
* PAK5 (103559731): p21 (RAC1) activated kinase 5 [K05736; EC 2.7.11.1]
* PAK6 (103561631): p21 (RAC1) activated kinase 6 [K05735; EC 2.7.11.1]
* LIMK1 (103562888): LIM domain kinase 1 isoform X1 [K05743; EC 2.7.11.1]
* LIMK2 (103565974): LIM domain kinase 2 isoform X4 [K05744; EC 2.7.11.1]
* CFL2 (103546412): cofilin-2 isoform X2 [K05765]
* CFL1 (103559372): cofilin-1 isoform X1 [K05765]
* TNF (103562469): tumor necrosis factor [K03156]
* TNFRSF1B (103552189): TNF receptor superfamily member 1B [K05141]
* BCL2L1 (103559165): BCL2 like 1 [K04570]
* TLR2 (103553736): toll like receptor 2 [K10159]
* TLR4 (103562040): toll like receptor 4 [K10160]
* MYD88 (103557961): myeloid differentiation primary response 88 [K04729]
* IRAK4 (103547487): interleukin 1 receptor associated kinase 4 [K04733; EC 2.7.11.1]
* IRAK1 (103545279): interleukin 1 receptor associated kinase 1 [K04730; EC 2.7.11.1]
* TRAF6 (103560236): TNF receptor associated factor 6 [K03175; EC 2.3.2.27]
* TAB1 (103542619): TGF-beta activated kinase 1 (MAP3K7) binding protein 1 [K04403]
* TAB2 (103548723): TGF-beta activated kinase 1/MAP3K7 binding protein 2 [K04404]
* MAP3K7 (103548805): mitogen-activated protein kinase kinase kinase 7 [K04427; EC 2.7.11.25]
* CHUK (103567228): conserved helix-loop-helix ubiquitous kinase [K04467; EC 2.7.11.10]
* IKBKB (103562903): inhibitor of nuclear factor kappa [K07209; EC 2.7.11.10]
* IKBKG (103543979): NF-kappa-B essential modulator-like [K07210]
* NFKBIA (103546400): NFKB inhibitor alpha [K04734]
* 103558747: interferon alpha-2-like [K05414]
* 103558748: interferon alpha-3 [K05414]
* 103558749: interferon alpha-6-like [K05414]
* 103558750: interferon alpha-2 [K05414]
* 103544584: interferon alpha-14-like [K05414]
* 103563152: interferon alpha-2-like [K05414]
* 103563154: interferon alpha-2-like [K05414]
* 103567855: interferon alpha-1-like [K05414]
* 103563147: interferon beta-like [K05415]
* IFNB1 (103563148): interferon beta [K05415]
* 103563150: interferon beta-like [K05415]
* MAPK14 (103565534): mitogen-activated protein kinase 14 [K04441; EC 2.7.11.24]
* MAPK13 (103563198): mitogen-activated protein kinase 13 [K04441; EC 2.7.11.24]
* MAPK12 (103559485): mitogen-activated protein kinase 12 [K04441; EC 2.7.11.24]
* MAPK11 (103559491): mitogen-activated protein kinase 11 [K04441; EC 2.7.11.24]
* MAPK8 (103549414): mitogen-activated protein kinase 8 [K04440; EC 2.7.11.24]
* MAPK10 (103553980): mitogen-activated protein kinase 10 [K04440; EC 2.7.11.24]
* MAPK9 (103567629): mitogen-activated protein kinase 9 [K04440; EC 2.7.11.24]
* CGAS (103562297): Mab-21 domain containing 1 [K17834; EC 2.7.7.86]
* STING1 (103548002): transmembrane protein 173 [K12654]
* TBK1 (103557811): TANK binding kinase 1 [K05410; EC 2.7.11.10]
* IRF3 (103541756): interferon regulatory factor 3 [K05411]
* 103544338: DNA dC->dU-editing enzyme APOBEC-3G-like [K18750; EC 3.5.4.-]
* 103545867: DNA dC->dU-editing enzyme APOBEC-3G-like [K18750; EC 3.5.4.-]
* 103546008: DNA dC->dU-editing enzyme APOBEC-3C-like [K18750; EC 3.5.4.-]
* APOBEC3H (103565680): apolipoprotein [K18750; EC 3.5.4.-]
* 103545195: DNA dC->dU-editing enzyme APOBEC-3G-like [K18750; EC 3.5.4.-]
* 103545296: DNA dC->dU-editing enzyme APOBEC-3F-like [K18750; EC 3.5.4.-]
* 103545544: DNA dC->dU-editing enzyme APOBEC-3C-like [K18750; EC 3.5.4.-]
* 103545356: DNA dC->dU-editing enzyme APOBEC-3A-like [K18750; EC 3.5.4.-]
* SAMHD1 (103565738): SAM and HD domain containing deoxynucleoside triphosphate triphosphohydrolase 1 [K22544; EC 3.1.5.-]
* 103553684: E3 ubiquitin-protein ligase TRIM22-like [K10648; EC 2.3.2.27]
* 103554374: tripartite motif-containing protein 5-like [K10648; EC 2.3.2.27]
* 103565910: tripartite motif-containing protein 5-like [K10648; EC 2.3.2.27]
* BST2 (103541807): bone marrow stromal cell antigen 2 [K06731]
* TNFRSF1A (103546993): TNF receptor superfamily member 1A [K03158]
* RIPK1 (103556321): receptor interacting serine/threonine kinase 1 [K02861; EC 2.7.11.1]
* TRADD (103542683): TNFRSF1A associated via death domain [K03171]
* TRAF5 (103551972): TNF receptor associated factor 5 [K09849]
* TRAF2 (103567822): TNF receptor associated factor 2 [K03173; EC 2.3.2.27]
* MAP2K3 (103563092): mitogen-activated protein kinase kinase 3 [K04432; EC 2.7.12.2]
* MAP2K6 (103564566): mitogen-activated protein kinase kinase 6 [K04433; EC 2.7.12.2]
* MAP2K7 (103543808): mitogen-activated protein kinase kinase 7 [K04431; EC 2.7.12.2]
* FASLG (103554252): Fas ligand [K04389]
* FAS (103558124): Fas cell surface death receptor [K04390]
* FADD (103566999): Fas associated via death domain [K02373]
* CASP8 (103565685): caspase 8 [K04398; EC 3.4.22.61]
* BID (103559205): BH3 interacting domain death agonist [K04726]
* BAX (103553312): BCL2 associated X, apoptosis regulator [K02159]
* BAK1 (103544222): BCL2 antagonist/killer 1 [K14021]
* BCL2 (103550767): BCL2, apoptosis regulator [K02161]
* 103547975: cytochrome c [K08738]
* CYCS (103561978): cytochrome c [K08738]
* CASP9 (103565016): caspase 9 [K04399; EC 3.4.22.62]
* CASP3 (103549132): caspase 3 [K02187; EC 3.4.22.56]
* 103541108: uncharacterized LOC103541108 [K10784]
* 103567401: T cell receptor alpha chain V region [K10784]
* 103564100: uncharacterized LOC103564100 [K10785]
* 103542083: uncharacterized LOC103542083 [K10785]
* CD3E (103546676): CD3e molecule [K06451]
* CD3G (103546674): CD3g molecule [K06452]
* CD3D (103546675): CD3d molecule [K06450]
* CD247 (103551552): CD247 molecule [K06453]
* TAPBP (103567112): TAP binding protein [K08058]
* PDIA3 (103540688): protein disulfide isomerase family [K08056; EC 5.3.4.1]
* 103550639: calreticulin-like [K08057]
* CALR (103542640): calreticulin [K08057]
* 103544108: saoe class I histocompatibility antigen [K06751]
* 103544263: HLA class I histocompatibility antigen [K06751]
* 103544779: class I histocompatibility antigen [K06751]
* 103544915: patr class I histocompatibility antigen [K06751]
* 103544893: HLA class I histocompatibility antigen [K06751]
* 103543990: patr class I histocompatibility antigen [K06751]
* 103544101: class I histocompatibility antigen [K06751]
* 103544987: HLA class I histocompatibility antigen [K06751]
* 103545903: DLA class I histocompatibility antigen [K06751]
* 103545933: HLA class I histocompatibility antigen [K06751]
* 103567269: HLA class I histocompatibility antigen [K06751]
* 103542270: HLA class I histocompatibility antigen [K06751]
* 103542271: popy class I histocompatibility antigen [K06751]
* 103545683: DLA class I histocompatibility antigen [K06751]
* 103545236: saoe class I histocompatibility antigen [K06751]
* 103545593: saoe class I histocompatibility antigen [K06751]
* AP1B1 (103548098): AP-1 complex subunit beta-1 isoform X1 [K12392]
* AP1G1 (103551741): AP-1 complex subunit gamma-1 [K12391]
* AP1G2 (103563007): AP-1 complex subunit gamma-like 2 isoform X1 [K12391]
* AP1M1 (103558370): AP-1 complex subunit mu-1 isoform X1 [K12393]
* AP1M2 (103562419): AP-1 complex subunit mu-2 isoform X1 [K12393]
* AP1S1 (103541184): AP-1 complex subunit sigma-1A [K12394]
* AP1S2 (103543754): AP-1 complex subunit sigma-2 isoform X1 [K12394]
* AP1S3 (103550310): AP-1 complex subunit sigma-3 [K12395]
* B2M (103558321): beta-2-microglobulin [K08055]
* 103558323: beta-2-microglobulin-like [K08055]
* ELOB (103551650): elongin [K03873]
* ELOC (103565250): elongin [K03872]
* CUL5 (103561095): cullin 5 [K10612]
* DCAF1 (103561365): DDB1 and CUL4 associated factor 1 [K11789; EC 2.7.11.1]
* DDB1 (103563968): damage specific DNA binding protein 1 [K10610]
* CUL4A (103549668): cullin 4A [K10609]
* 103561722: cullin-4B-like [K10609]
* CUL4B (103564256): cullin 4B [K10609]
* ATM (103561090): ATM serine/threonine kinase [K04728; EC 2.7.11.1]
* ATR (103541038): ATR serine/threonine kinase [K06640; EC 2.7.11.1]
* CHEK1 (103557005): serine/threonine-protein kinase Chk1 [K02216; EC 2.7.11.1]
* CDC25C (103551352): M-phase inducer phosphatase 3 isoform X3 [K05867; EC 3.1.3.48]
* WEE1 (103546922): wee1-like protein kinase isoform X1 [K06632; EC 2.7.11.1]
* WEE2 (103555284): wee1-like protein kinase 2 isoform X1 [K06632; EC 2.7.11.1]
* CCNB1 (103567186): cyclin B1 [K05868]
* CCNB2 (103555305): cyclin B2 [K21770]
* CCNB3 (103543116): cyclin B3 [K21771]
* CDK1 (103559244): cyclin-dependent kinase 1 [K02087; EC 2.7.11.22, 2.7.11.23]

[Compounds on the reference map, across all species]
Calcium cation; Diacylglycerol; D-myo-Inositol 1,4,5-trisphosphate; Phosphatidylinositol-3,4,5-trisphosphate; Cyclic GMP-AMP

Name of this pathway: Human immunodeficiency virus 1 infection - Equus przewalskii (Przewalski's horse)
KEGG pathway epz05170
Class: Human Diseases > Infectious disease: viral

Human immunodeficiency virus type 1 (HIV-1) , the causative agent of AIDS (acquired immunodeficiency syndrome), is a lentivirus belonging to the Retroviridae family. The primary cell surface receptor for HIV-1, the CD4 protein, and the co-receptor for HIV-1, either CCR5 or CXCR4, are found on macrophages and T lymphocytes. At the earliest step, sequential binding of virus envelope (Env) glycoprotein gp120 to CD4 and the co-receptor CCR5 or CXCR4 facilitates HIV-1 entry and has the potential to trigger critical signaling that may favor viral replication. At advanced stages of the disease, HIV-1 infection results in dramatic induction of T-cell (CD4+ T and CD8+ T cell) apoptosis both in infected and uninfected bystander T cells, a hallmark of HIV-1 pathogenesis. On the contrary, macrophages are resistant to the cytopathic effect of HIV-1 and produce virus for longer periods of time.

[Related pathways]
* Proteasome; MAPK signaling pathway; Calcium signaling pathway; NF-kappa B signaling pathway; Cell cycle; Protein processing in endoplasmic reticulum; Lysosome; mTOR signaling pathway; PI3K-Akt signaling pathway; Apoptosis; Antigen processing and presentation; Toll-like receptor signaling pathway; Cytosolic DNA-sensing pathway; TNF signaling pathway; Regulation of actin cytoskeleton
